(R)-mevalonate biosynthesis in Methanosphaerula palustris E1-9c

Class: Metabolic intermediate biosynthesis. Proteins placed by automatic annotation (unreviewed entries).

Sub-pathway: (R)-mevalonate from acetyl-CoA
Step 3 of 3: hydroxymethylglutaryl-CoA reductase (NADPH) (EC 1.1.1.34). Genes: Mpal_2647 (B8GFM8)
  (R)-mevalonate + 2 NADP(+) + CoA = (3S)-3-hydroxy-3-methylglutaryl-CoA + 2 NADPH + 2 H(+) [RHEA:15989]
